A KEGG organism pathway
Organism: Felis catus (domestic cat) (Eukaryotes > Animals > Mammals > Carnivora)
The steps and any description are KEGG's general ones. This genome's genes are matched to them by orthology.

Interactions and regulation (reference wiring, genes placed by orthology)
* IRAK4 binds MYD88 and IRAK1.
* IRAK1 phosphorylates NFKBIA.
* NFKBIA binds REL.
* FBXW11/BTRC activates NFKBIA by ubiquitination.
* DUOX2/DUOX1 activates Hydrogen peroxide.
* MAP3K4 activates MAP2K3 by phosphorylation.
* MAP2K3 activates MAPK13 group (MAPK13, MAPK14, MAPK11, MAPK12) by phosphorylation.
* MAPK13 group activates ATF2 by phosphorylation.
* UBE2D2/UBE2D3/UBE2D1 binds BIRC2/101083444 [BIRC2_3].
* BIRC2/101083444 [BIRC2_3] binds UBE2N/101088887 [UBE2N]/101090993 [UBE2N].
* BIRC2/101083444 [BIRC2_3] binds CASP8 (ubiquitination).
* CASP8 binds FADD.
* MAP3K7 activates MAP2K7 by phosphorylation.
* MAP3K7 binds TAB2.
* MAP2K7 activates MAPK9/MAPK8/MAPK10 by phosphorylation.
* IKBKB activates NFKB1 by phosphorylation.
* FAF1 inhibits NFKB1.

Genes
* PGLYRP1 (101080417): peptidoglycan recognition protein [K01446]
* PGLYRP3 (101089129): peptidoglycan recognition protein [K01446]
* PGLYRP2 (101089749): peptidoglycan recognition protein [K01446]
* 101090826: peptidoglycan recognition protein [K01446]
* FADD (101087871): FAS-associated death domain protein [K02373]
* NFKB1 (100142683): nuclear factor NF-kappa-B p105 subunit isoform X1 [K02580]
* FBXW11 (101094156): F-box/WD repeat-containing protein 11 isoform X4 [K03362]
* BTRC (101097596): F-box/WD repeat-containing protein 1A isoform X1 [K03362]
* CASP8 (100142684): caspase-8 isoform X1 [K04398; EC 3.4.22.61]
* TAB2 (101098714): TGF-beta-activated kinase 1 and MAP3K7-binding protein 2 [K04404]
* MAP3K7 (101095899): mitogen-activated protein kinase kinase kinase 7 isoform X1 [K04427; EC 2.7.11.25]
* MAP3K4 (101097977): mitogen-activated protein kinase kinase kinase 4 isoform X2 [K04428; EC 2.7.11.25]
* MAP2K7 (101095157): dual specificity mitogen-activated protein kinase kinase 7 isoform X1 [K04431; EC 2.7.12.2]
* MAP2K3 (101082274): dual specificity mitogen-activated protein kinase kinase 3 [K04432; EC 2.7.12.2]
* MAPK9 (101084765): mitogen-activated protein kinase 9 isoform X1 [K04440; EC 2.7.11.24]
* MAPK8 (101091310): mitogen-activated protein kinase 8 isoform X1 [K04440; EC 2.7.11.24]
* MAPK10 (101101463): mitogen-activated protein kinase 10 isoform X1 [K04440; EC 2.7.11.24]
* MAPK13 (101091536): mitogen-activated protein kinase 13 isoform X1 [K04441; EC 2.7.11.24]
* MAPK14 (101101135): mitogen-activated protein kinase 14 isoform X1 [K04441; EC 2.7.11.24]
* MAPK11 (105260786): mitogen-activated protein kinase 11 isoform X1 [K04441; EC 2.7.11.24]
* MAPK12 (111556320): mitogen-activated protein kinase 12 [K04441; EC 2.7.11.24]
* JUN (101097261): transcription factor AP-1 [K04448]
* ATF2 (101090884): LOW QUALITY PROTEIN: cyclic AMP-dependent transcription factor ATF-2 [K04450]
* MYD88 (101087092): myeloid differentiation primary response protein MyD88 [K04729]
* IRAK1 (101090500): interleukin-1 receptor-associated kinase 1 isoform X1 [K04730; EC 2.7.11.1]
* IRAK4 (101100225): interleukin-1 receptor-associated kinase 4 isoform X1 [K04733; EC 2.7.11.1]
* NFKBIA (101090622): NF-kappa-B inhibitor alpha [K04734]
* UBE2D2 (101092081): ubiquitin-conjugating enzyme E2 D2 isoform X2 [K06689; EC 2.3.2.23]
* UBE2D3 (101094845): ubiquitin-conjugating enzyme E2 D3 isoform X2 [K06689; EC 2.3.2.23]
* UBE2D1 (101099079): ubiquitin-conjugating enzyme E2 D1 isoform X1 [K06689; EC 2.3.2.23]
* IKBKB (100142682): inhibitor of nuclear factor kappa-B kinase subunit beta isoform X2 [K07209; EC 2.7.11.10]
* REL (101099543): proto-oncogene c-Rel [K09254]
* ANK2 (101100129): ankyrin-2 isoform X21 [K09255]
* 101088887: LOW QUALITY PROTEIN: ubiquitin-conjugating enzyme E2 N-like [K10580; EC 2.3.2.23]
* UBE2N (101089280): ubiquitin-conjugating enzyme E2 N [K10580; EC 2.3.2.23]
* 101090993: ubiquitin-conjugating enzyme E2 N-like [K10580; EC 2.3.2.23]
* DUOX2 (101087408): dual oxidase 2 [K13411; EC 1.6.3.1, 1.11.1.-]
* DUOX1 (101091374): dual oxidase 1 isoform X1 [K13411; EC 1.6.3.1, 1.11.1.-]
* 101083444: baculoviral IAP repeat-containing protein 3 [K16060]
* BIRC2 (101101663): baculoviral IAP repeat-containing protein 2 [K16060]
* FAF1 (101091034): FAS-associated factor 1 [K20703]

This pathway is Toll and Imd signaling pathway - Felis catus (domestic cat).
KEGG pathway fca04624
Class: Organismal Systems > Immune system

Insects, such as Drosophila, have evolved complex mechanisms to combat microbial infection. TOLL and IMD pathways are responsible for the immune response that functions through the production of antimicrobial peptides (AMPs). The TOLL pathway mainly detects fungi, Gram-positive bacteria and virulence factors (proteases et al.). Activation of the TOLL pathway results in degradation of Cactus and localization of Dorsal and Dif to the nucleus. On the other hand, the IMD pathway responses to Gram-negative bacteria and leads to the activation of Relish. Dorsal, Dif and Relish induce the transcriptional up-regulation of AMPs in the nucleus.
